Degradation of flavonoids - Chryseobacterium gallinarum
KEGG pathway cgn00946
Organism: Chryseobacterium gallinarum (Prokaryotes > Bacteria > Bacteroidota > Chryseobacterium)
Genes are placed on KEGG's reference pathway by orthology. The organism may not use every step.
Class: Metabolism > Biosynthesis of other secondary metabolites

## Reactions
  Daidzin => Daidzein. Daidzin + H2O <=> Daidzein + beta-D-Glucose (R13051, EC 3.2.1.21). Catalysed by beta-glucosidase: OK18_00255, OK18_20285.
  Genistin => Genistein. Genistin + H2O <=> Genistein + beta-D-Glucose (R13052, EC 3.2.1.21). Catalysed by beta-glucosidase: OK18_00255, OK18_20285.
  Isoquercitrin => Quercetin. Isoquercitrin + H2O <=> Quercetin + beta-D-Glucose (R13065, EC 3.2.1.21). Catalysed by beta-glucosidase: OK18_00255, OK18_20285.
  Naringenin 7-O-beta-D-glucoside => Naringenin. Naringenin 7-O-beta-D-glucoside + H2O <=> Naringenin + beta-D-Glucose (R13081, EC 3.2.1.21). Catalysed by beta-glucosidase: OK18_00255, OK18_20285.
